FoF1-type ATP synthase in Dongshaea marina DM2

Genome GCF_003072645.1 (Gammaproteobacteria); 8 of 12 orthologous groups present.

- AtpA, FoF1-type ATP synthase, alpha subunit (COG0056; EC 7.1.2.2): DB847_RS23430 (WP_108652832.1, 513 aa)
  ATP + H2O + 4 H(+)(in) = ADP + phosphate + 5 H(+)(out)
- AtpD, FoF1-type ATP synthase, beta subunit (COG0055; EC 7.1.2.2): DB847_RS23420 (WP_108652830.1, 460 aa)
  ATP + H2O + 4 H(+)(in) = ADP + phosphate + 5 H(+)(out)
- AtpG, FoF1-type ATP synthase, gamma subunit (COG0224; EC 7.1.2.2): DB847_RS23425 (WP_108652831.1, 287 aa)
  ATP + H2O + 4 H(+)(in) = ADP + phosphate + 5 H(+)(out)
- AtpH, FoF1-type ATP synthase, delta subunit (COG0712; EC 7.1.2.2): DB847_RS23435 (WP_108652833.1, 177 aa)
  ATP + H2O + 4 H(+)(in) = ADP + phosphate + 5 H(+)(out)
- AtpC, FoF1-type ATP synthase, epsilon subunit (COG0355; EC 7.1.2.2): DB847_RS23415 (WP_108652829.1, 142 aa)
  ATP + H2O + 4 H(+)(in) = ADP + phosphate + 5 H(+)(out)
- AtpB, FoF1-type ATP synthase, membrane subunit a (COG0356; EC 7.1.2.2): DB847_RS23450 (WP_108652836.1, 260 aa)
  ATP + H2O + 4 H(+)(in) = ADP + phosphate + 5 H(+)(out)
- AtpF, FoF1-type ATP synthase, membrane subunit b or b' (COG0711; EC 7.1.2.2): DB847_RS23440 (WP_108652834.1, 156 aa)
  ATP + H2O + 4 H(+)(in) = ADP + phosphate + 5 H(+)(out)
- AtpE, FoF1-type ATP synthase, membrane subunit c/Archaeal/vacuolar-type H+-ATPase, subunit K (COG0636; EC 7.1.2.2): DB847_RS12215 (WP_108650959.1, 117 aa), DB847_RS23445 (WP_108652835.1, 79 aa)
  ATP + H2O + 4 H(+)(in) = ADP + phosphate + 5 H(+)(out)
Not found in this genome: AtpI (COG3312), AtpZ (COG5336), Atp1 (COG5756), AtpR (COG5757)
